Organism: Gossypium raimondii
Source: PlantGSEA

Genes (11):
Gorai.002G022100, Gorai.004G245700, Gorai.005G131000, Gorai.005G187800, Gorai.006G103200, Gorai.007G063400, Gorai.008G060600, Gorai.009G100100, Gorai.009G450800, Gorai.011G067600, Gorai.011G111100

Set: MIRBASE_MIR8717
Predicted targets of miR8717
